Secondary bile acid biosynthesis - Nocardioides bizhenqiangii
KEGG pathway nbi00121
Organism: Nocardioides bizhenqiangii (Prokaryotes > Bacteria > Actinomycetota > Nocardioides)
Derived from the reference map by orthology, which does not show that the pathway is active here.
Only part of this genome's gene assignments is listed here.
Class: Metabolism > Lipid metabolism

The secondary bile acids are derived from the primary bile acids by the enzymatic action of intestinal bacteria through the process of deconjugation and dehydroxylation. The secondary bile acids in humans include deoxycholic acid and lithocholic acid, formed from the 7alpha-dehydroxylation of cholic acid and chenodeoxycholic acid, respectively.

Genes
- SHK19_01385: SDR family oxidoreductase [K00076; EC 1.1.1.159]
